L-valine biosynthesis in Bacillus methanolicus PB1

Class: Amino-acid biosynthesis. Proteins placed by automatic annotation (unreviewed entries).

Sub-pathway: L-valine from pyruvate
Step 1 of 4: acetolactate synthase (EC 2.2.1.6). Genes: ilvH (PB1_16014, I3DXV8), PB1_16019 (I3DXV9)
  2 pyruvate + H(+) = (2S)-2-acetolactate + CO2 [RHEA:25249]
Step 2 of 4: ketol-acid reductoisomerase (NADP(+)) (EC 1.1.1.86); ketol-acid reductoisomerase [NAD(P)(+)] (EC 1.1.1.383). Genes: ilvC (PB1_16009, I3DXV7)
  (2R)-2,3-dihydroxy-3-methylbutanoate + NADP(+) = (2S)-2-acetolactate + NADPH + H(+) [RHEA:22068]
  (2R,3R)-2,3-dihydroxy-3-methylpentanoate + NADP(+) = (S)-2-ethyl-2-hydroxy-3-oxobutanoate + NADPH + H(+) [RHEA:13493]
Step 3 of 4: dihydroxy-acid dehydratase (EC 4.2.1.9). Genes: ilvD (PB1_13479, I3DWF1)
  (2R,3R)-2,3-dihydroxy-3-methylpentanoate = (S)-3-methyl-2-oxopentanoate + H2O [RHEA:27694]
  (2R)-2,3-dihydroxy-3-methylbutanoate = 3-methyl-2-oxobutanoate + H2O [RHEA:24809]
Step 4 of 4: branched-chain-amino-acid transaminase (EC 2.6.1.42). Genes: PB1_10889 (I3DUZ1), ilvE (PB1_16024, I3DXW0)
  L-isoleucine + 2-oxoglutarate = (S)-3-methyl-2-oxopentanoate + L-glutamate [RHEA:24801]
  L-valine + 2-oxoglutarate = 3-methyl-2-oxobutanoate + L-glutamate [RHEA:24813]
  L-leucine + 2-oxoglutarate = 4-methyl-2-oxopentanoate + L-glutamate [RHEA:18321]
